Organism: Vanilla planifolia
Source: MapMan bin assignment (PLAZA 5.0)

Assembly factor (2):
HPP92_020079, HPP92_020071

Cleavage factor (1):
HPP92_026144

Processing endonuclease (1):
HPP92_020857

MapMan bin: Protein biosynthesis > ribosome biogenesis > rRNA biosynthesis > ITS1 rRNA removal
Identifier: 17.1.1.8
Parent bin: Protein biosynthesis > ribosome biogenesis > rRNA biosynthesis
Child terms with annotated genes: Protein biosynthesis > ribosome biogenesis > rRNA biosynthesis > ITS1 rRNA removal > assembly factor (BRX1) (2); Protein biosynthesis > ribosome biogenesis > rRNA biosynthesis > ITS1 rRNA removal > pre-rRNA cleavage factor (SLX9) (1); Protein biosynthesis > ribosome biogenesis > rRNA biosynthesis > ITS1 rRNA removal > pre-rRNA processing endonuclease (NOB1) (1)
